A KEGG organism pathway
Organism: Tribolium castaneum (red flour beetle) (Eukaryotes > Animals > Insects > Coleoptera)
Genes are placed on KEGG's reference pathway by orthology. The organism may not use every step.

Reaction sequence 1
1. Glycine => 5-Aminolevulinate. Succinyl-CoA + Glycine <=> 5-Aminolevulinate + CoA + CO2 (R00830, EC 2.3.1.37). Catalysed by 5-aminolevulinate synthase: Alas (655127).
2. 5-Aminolevulinate => Porphobilinogen. 2 5-Aminolevulinate <=> Porphobilinogen + 2 H2O (R00036, EC 4.2.1.24). Catalysed by porphobilinogen synthase: Pbgs (664409).
3. Porphobilinogen => Hydroxymethylbilane. 4 Porphobilinogen + H2O <=> Hydroxymethylbilane + 4 Ammonia (R00084, EC 2.5.1.61). Catalysed by hydroxymethylbilane synthase: l(3)02640 (658398).
4. Hydroxymethylbilane => Uroporphyrinogen III. Hydroxymethylbilane <=> Uroporphyrinogen III + H2O (R03165, EC 4.2.1.75). Catalysed by uroporphyrinogen-III synthase: 655957.
5. Uroporphyrinogen III => Coproporphyrinogen III. Uroporphyrinogen III <=> Coproporphyrinogen III + 4 CO2 (R03197, EC 4.1.1.37). Catalysed by uroporphyrinogen decarboxylase: Urod (661186).
6. Coproporphyrinogen III => Protoporphyrinogen IX. Coproporphyrinogen III + Oxygen <=> Protoporphyrinogen IX + 2 CO2 + 2 H2O (R03220, EC 1.3.3.3). Catalysed by coproporphyrinogen III oxidase: Coprox (656916).
7. Protoporphyrinogen IX => Protoporphyrin. Protoporphyrinogen IX + 3 Oxygen <=> Protoporphyrin + 3 Hydrogen peroxide (R03222, EC 1.3.3.4). Catalysed by protoporphyrinogen/coproporphyrinogen III oxidase: Ppox (664142).
8. Protoporphyrin => Heme. Protoporphyrin + Fe2+ <=> Heme + 2 H+ (R00310, EC 4.98.1.1). Catalysed by protoporphyrin/coproporphyrin ferrochelatase: FeCH (658726).

Reaction sequence 2 (genes listed for only part of it)
1. L-Glutamyl-tRNA(Glu) => (S)-4-Amino-5-oxopentanoate. Reaction R04109. No gene is listed for this step.
2. (S)-4-Amino-5-oxopentanoate => 5-Aminolevulinate. Reaction R02272. No gene is listed for this step.
3. 5-Aminolevulinate => Porphobilinogen. Reaction R00036 (Pbgs), as in step 2 of reaction sequence 1.
4. Porphobilinogen => Hydroxymethylbilane. Reaction R00084 (l(3)02640), as in step 3 of reaction sequence 1.
5. Hydroxymethylbilane => Uroporphyrinogen III. Reaction R03165 (655957), as in step 4 of reaction sequence 1.
6. Uroporphyrinogen III => Coproporphyrinogen III. Reaction R03197 (Urod), as in step 5 of reaction sequence 1.
7. Coproporphyrinogen III => Coproporphyrin III. Coproporphyrinogen III + 3 Oxygen <=> Coproporphyrin III + 3 Hydrogen peroxide (R04178, EC 1.3.3.15). Catalysed by protoporphyrinogen/coproporphyrinogen III oxidase: Ppox.
8. Coproporphyrin III => Fe-coproporphyrin III. Fe-coproporphyrin III + 2 H+ <=> Coproporphyrin III + Fe2+ (R11329, EC 4.99.1.9). Catalysed by protoporphyrin/coproporphyrin ferrochelatase: FeCH.
9. Fe-coproporphyrin III => Heme. Reaction R11522. No gene is listed for this step.

Further reactions
L-Glutamate => L-Glutamyl-tRNA(Glu). tRNA(Glu) + L-Glutamate + ATP <=> L-Glutamyl-tRNA(Glu) + Diphosphate + AMP (R05578, EC 6.1.1.17). Catalysed by glutamyl-tRNA synthetase: GluRS-m (654922); bifunctional glutamyl/prolyl-tRNA synthetase: GluProRS (657584).
Cob(II)yrinate a,c diamide => Adenosyl cobyrinate a,c diamide. 2 ATP + 2 Cob(II)yrinate a,c diamide + [Reduced NADPH---hemoprotein reductase] <=> 2 Triphosphate + 2 Adenosyl cobyrinate a,c diamide + [Oxidized NADPH---hemoprotein reductase] (R12184, EC 2.5.1.17). Catalysed by cob(I)alamin adenosyltransferase: 663166.
Cob(I)yrinate a,c diamide => Adenosyl cobyrinate a,c diamide. Cob(I)yrinate a,c diamide + ATP <=> Adenosyl cobyrinate a,c diamide + Triphosphate (R05220, EC 2.5.1.17). Catalysed by cob(I)alamin adenosyltransferase: 663166.
Uroporphyrinogen I => Coproporphyrinogen I. Uroporphyrinogen I <=> Coproporphyrinogen I + 4 CO2 (R04972, EC 4.1.1.37). Catalysed by uroporphyrinogen decarboxylase: Urod.
Fe2+ => Fe3+. Oxygen + 4 Fe2+ + 4 H+ <=> 4 Fe3+ + 2 H2O (R00078, EC 1.16.3.1). Catalysed by ferritin heavy chain: 656261, Fer1HCH (655420); frataxin: fh (658405).
Biliverdin => Bilirubin. Bilirubin + NAD+ <=> Biliverdin + NADH + H+ (R02391, EC 1.3.1.24). Catalysed by biliverdin reductase / flavin reductase: 664311.
Bilirubin => Bilirubin beta-diglucuronide. 2 UDP-glucuronate + Bilirubin <=> 2 UDP + Bilirubin beta-diglucuronide (R02389, EC 2.4.1.17). Catalysed by glucuronosyltransferase: 658932, 660290, 657716, 657793, 100142257, 661967, 658862, 661646, 661555, 664474, 657451.
Bilirubin beta-diglucuronide => D-Urobilinogen. Bilirubin beta-diglucuronide + 2 H2O + 3 Reduced acceptor <=> D-Urobilinogen + 2 D-Glucuronate + 3 Acceptor (R04979, EC 3.2.1.31). Catalysed by beta-glucuronidase: 657744, 657903, 657825, 103312110.
Biliverdin => Bilirubin. Bilirubin + NADP+ <=> Biliverdin + NADPH + H+ (R02393, EC 1.3.1.24). Catalysed by biliverdin reductase / flavin reductase: 664311.
Heme => Cytochrome c. Cytochrome c <=> Apocytochrome c + Heme (R02480, EC 4.4.1.17). Catalysed by cytochrome c heme-lyase: Cchl (655015).
Heme => Heme O. Heme + H2O + trans,trans-Farnesyl diphosphate <=> Heme O + Diphosphate (R07411, EC 2.5.1.141). Catalysed by heme o synthase: Cox10 (107398701).
Heme O => Heme A. Heme O + H2O + 2 Acceptor <=> Heme A + 2 Reduced acceptor (R07412, EC 1.17.99.9). Catalysed by heme a synthase: 660402.
Cob(I)alamin => Cobamide coenzyme. ATP + Cob(I)alamin <=> Triphosphate + Cobamide coenzyme (R01492, EC 2.5.1.17). Catalysed by cob(I)alamin adenosyltransferase: 663166.
Cobinamide => Adenosyl cobinamide. ATP + Cobinamide <=> Triphosphate + Adenosyl cobinamide (R07268, EC 2.5.1.17). Catalysed by cob(I)alamin adenosyltransferase: 663166.

This pathway is Porphyrin metabolism - Tribolium castaneum (red flour beetle).
KEGG pathway tca00860
Class: Metabolism > Metabolism of cofactors and vitamins

Modules complete in this genome
Heme biosynthesis, animals and fungi, glycine => heme (M00868)
